Peptide metabolism in Aeromonas caviae FDAARGOS 72
Subsystem of AGORA2 Aeromonas caviae FDAARGOS 72, a genome-scale metabolic model of Aeromonas caviae FDAARGOS 72, version 2.01. It holds 18 reactions and 7 genes.

1. Hydrolysis of L-alanyl-L-aspartate (ALAASP1c), EC 3.4.11.23
   L-alanyl-L-aspartate + Water <=> L-alanine + L-aspartate  (cytosol)
   Genes: Aeromonas_caviae_FDAARGOS_72__.RAST.CDS.1598 or Aeromonas_caviae_FDAARGOS_72__.RAST.CDS.2159 or Aeromonas_caviae_FDAARGOS_72__.RAST.CDS.609 or Aeromonas_caviae_FDAARGOS_72__.RAST.CDS.3566 or (Aeromonas_caviae_FDAARGOS_72__.RAST.CDS.887 or Aeromonas_caviae_FDAARGOS_72__.RAST.CDS.886) or Aeromonas_caviae_FDAARGOS_72__.RAST.CDS.4139

2. Hydrolysis of L-alanyl-L-glutamine (ALAGLN1c), EC 3.4.11.23
   L-alanyl-L-glutamine + Water <=> L-alanine + L-glutamine  (cytosol)
   Genes: Aeromonas_caviae_FDAARGOS_72__.RAST.CDS.1598 or Aeromonas_caviae_FDAARGOS_72__.RAST.CDS.2159 or Aeromonas_caviae_FDAARGOS_72__.RAST.CDS.609 or Aeromonas_caviae_FDAARGOS_72__.RAST.CDS.3566 or (Aeromonas_caviae_FDAARGOS_72__.RAST.CDS.887 or Aeromonas_caviae_FDAARGOS_72__.RAST.CDS.886) or Aeromonas_caviae_FDAARGOS_72__.RAST.CDS.4139

3. Hydrolysis of L-alanyl-L-glutamate (ALAGLU1c), EC 3.4.11.23
   L-alanyl-L-glutamate + Water <=> L-alanine + L-glutamate  (cytosol)
   Genes: Aeromonas_caviae_FDAARGOS_72__.RAST.CDS.1598 or Aeromonas_caviae_FDAARGOS_72__.RAST.CDS.2159 or Aeromonas_caviae_FDAARGOS_72__.RAST.CDS.609 or Aeromonas_caviae_FDAARGOS_72__.RAST.CDS.3566 or (Aeromonas_caviae_FDAARGOS_72__.RAST.CDS.887 or Aeromonas_caviae_FDAARGOS_72__.RAST.CDS.886) or Aeromonas_caviae_FDAARGOS_72__.RAST.CDS.4139

4. Hydrolysis of L-alanylglycine (ALAGLY1c), EC 3.4.11.23
   L-alanylglycine + Water <=> L-alanine + Glycine  (cytosol)
   Genes: Aeromonas_caviae_FDAARGOS_72__.RAST.CDS.1598 or Aeromonas_caviae_FDAARGOS_72__.RAST.CDS.2159 or Aeromonas_caviae_FDAARGOS_72__.RAST.CDS.609 or Aeromonas_caviae_FDAARGOS_72__.RAST.CDS.3566 or (Aeromonas_caviae_FDAARGOS_72__.RAST.CDS.887 or Aeromonas_caviae_FDAARGOS_72__.RAST.CDS.886) or Aeromonas_caviae_FDAARGOS_72__.RAST.CDS.4139

5. Hydrolysis of L-alanyl-L-histidine (ALAHIS1c), EC 3.4.11.23
   L-alanyl-L-histidine + Water <=> L-alanine + L-histidine  (cytosol)
   Genes: Aeromonas_caviae_FDAARGOS_72__.RAST.CDS.1598 or Aeromonas_caviae_FDAARGOS_72__.RAST.CDS.2159 or Aeromonas_caviae_FDAARGOS_72__.RAST.CDS.609 or Aeromonas_caviae_FDAARGOS_72__.RAST.CDS.3566 or (Aeromonas_caviae_FDAARGOS_72__.RAST.CDS.887 or Aeromonas_caviae_FDAARGOS_72__.RAST.CDS.886) or Aeromonas_caviae_FDAARGOS_72__.RAST.CDS.4139

6. Hydrolysis of L-alanyl-L-leucine (ALALEU1c), EC 3.4.11.23
   L-alanyl-L-leucine + Water <=> L-alanine + L-leucine  (cytosol)
   Genes: Aeromonas_caviae_FDAARGOS_72__.RAST.CDS.1598 or Aeromonas_caviae_FDAARGOS_72__.RAST.CDS.2159 or Aeromonas_caviae_FDAARGOS_72__.RAST.CDS.609 or Aeromonas_caviae_FDAARGOS_72__.RAST.CDS.3566 or (Aeromonas_caviae_FDAARGOS_72__.RAST.CDS.886 or Aeromonas_caviae_FDAARGOS_72__.RAST.CDS.887) or Aeromonas_caviae_FDAARGOS_72__.RAST.CDS.4139

7. Hydrolysis of L-alanyl-L-threonine (ALATHR1c), EC 3.4.11.23
   L-alanyl-L-threonine + Water <=> L-alanine + L-threonine  (cytosol)
   Genes: Aeromonas_caviae_FDAARGOS_72__.RAST.CDS.1598 or Aeromonas_caviae_FDAARGOS_72__.RAST.CDS.2159 or Aeromonas_caviae_FDAARGOS_72__.RAST.CDS.609 or Aeromonas_caviae_FDAARGOS_72__.RAST.CDS.3566 or (Aeromonas_caviae_FDAARGOS_72__.RAST.CDS.887 or Aeromonas_caviae_FDAARGOS_72__.RAST.CDS.886) or Aeromonas_caviae_FDAARGOS_72__.RAST.CDS.4139

8. Hydrolysis of L-methionyl-L-alanine (METALA1c), EC 3.4.11.23
   Water + L-methionyl-L-alanine <=> L-alanine + L-methionine  (cytosol)
   Genes: Aeromonas_caviae_FDAARGOS_72__.RAST.CDS.1598 or Aeromonas_caviae_FDAARGOS_72__.RAST.CDS.2159 or Aeromonas_caviae_FDAARGOS_72__.RAST.CDS.609 or Aeromonas_caviae_FDAARGOS_72__.RAST.CDS.3566 or (Aeromonas_caviae_FDAARGOS_72__.RAST.CDS.887 or Aeromonas_caviae_FDAARGOS_72__.RAST.CDS.886) or Aeromonas_caviae_FDAARGOS_72__.RAST.CDS.4139

9. Hydrolysis of Glycyl-L-methionine (GLYMET1c), EC 3.4.11.23
   Glycyl-L-methionine + Water <=> Glycine + L-methionine  (cytosol)
   Genes: Aeromonas_caviae_FDAARGOS_72__.RAST.CDS.1598 or Aeromonas_caviae_FDAARGOS_72__.RAST.CDS.2159 or Aeromonas_caviae_FDAARGOS_72__.RAST.CDS.609 or Aeromonas_caviae_FDAARGOS_72__.RAST.CDS.3566 or (Aeromonas_caviae_FDAARGOS_72__.RAST.CDS.887 or Aeromonas_caviae_FDAARGOS_72__.RAST.CDS.886) or Aeromonas_caviae_FDAARGOS_72__.RAST.CDS.4139

10. Hydrolysis of Glycyl-L-asparagine (GLYASN1c), EC 3.4.11.23
   Glycyl-L-asparagine + Water <=> L-asparagine + Glycine  (cytosol)
   Genes: Aeromonas_caviae_FDAARGOS_72__.RAST.CDS.1598 or Aeromonas_caviae_FDAARGOS_72__.RAST.CDS.2159 or Aeromonas_caviae_FDAARGOS_72__.RAST.CDS.609 or Aeromonas_caviae_FDAARGOS_72__.RAST.CDS.3566 or (Aeromonas_caviae_FDAARGOS_72__.RAST.CDS.886 or Aeromonas_caviae_FDAARGOS_72__.RAST.CDS.887) or Aeromonas_caviae_FDAARGOS_72__.RAST.CDS.4139

11. Hydrolysis of Glycyl-L-aspartate (GLYASP1c), EC 3.4.11.23
   Glycyl-L-aspartate + Water <=> L-aspartate + Glycine  (cytosol)
   Genes: Aeromonas_caviae_FDAARGOS_72__.RAST.CDS.1598 or Aeromonas_caviae_FDAARGOS_72__.RAST.CDS.2159 or Aeromonas_caviae_FDAARGOS_72__.RAST.CDS.609 or Aeromonas_caviae_FDAARGOS_72__.RAST.CDS.3566 or (Aeromonas_caviae_FDAARGOS_72__.RAST.CDS.886 or Aeromonas_caviae_FDAARGOS_72__.RAST.CDS.887) or Aeromonas_caviae_FDAARGOS_72__.RAST.CDS.4139

12. Hydrolysis of Glycyl-L-glutamine (GLYGLN1c), EC 3.4.11.23
   Glycyl-L-glutamine + Water <=> L-glutamine + Glycine  (cytosol)
   Genes: Aeromonas_caviae_FDAARGOS_72__.RAST.CDS.1598 or Aeromonas_caviae_FDAARGOS_72__.RAST.CDS.2159 or Aeromonas_caviae_FDAARGOS_72__.RAST.CDS.609 or Aeromonas_caviae_FDAARGOS_72__.RAST.CDS.3566 or (Aeromonas_caviae_FDAARGOS_72__.RAST.CDS.887 or Aeromonas_caviae_FDAARGOS_72__.RAST.CDS.886) or Aeromonas_caviae_FDAARGOS_72__.RAST.CDS.4139

13. Hydrolysis of Glycyl-L-glutamate (GLYGLU1c), EC 3.4.11.23
   Glycyl-L-glutamate + Water <=> L-glutamate + Glycine  (cytosol)
   Genes: Aeromonas_caviae_FDAARGOS_72__.RAST.CDS.1598 or Aeromonas_caviae_FDAARGOS_72__.RAST.CDS.2159 or Aeromonas_caviae_FDAARGOS_72__.RAST.CDS.609 or Aeromonas_caviae_FDAARGOS_72__.RAST.CDS.3566 or (Aeromonas_caviae_FDAARGOS_72__.RAST.CDS.886 or Aeromonas_caviae_FDAARGOS_72__.RAST.CDS.887) or Aeromonas_caviae_FDAARGOS_72__.RAST.CDS.4139

14. Hydrolysis of Glycylleucine (GLYLEUHYDROc), EC 3.4.11.2
   Glycylleucine + Water <=> Glycine + L-leucine  (cytosol)
   Genes: Aeromonas_caviae_FDAARGOS_72__.RAST.CDS.1598 or Aeromonas_caviae_FDAARGOS_72__.RAST.CDS.2159 or Aeromonas_caviae_FDAARGOS_72__.RAST.CDS.609 or Aeromonas_caviae_FDAARGOS_72__.RAST.CDS.3566 or (Aeromonas_caviae_FDAARGOS_72__.RAST.CDS.886 or Aeromonas_caviae_FDAARGOS_72__.RAST.CDS.887) or Aeromonas_caviae_FDAARGOS_72__.RAST.CDS.4139

15. Hydrolysis of Glycylphenylalanine (GLYPHEHYc), EC 3.4.11.2
   Glycylphenylalanine + Water <=> Glycine + L-phenylalanine  (cytosol)
   Genes: Aeromonas_caviae_FDAARGOS_72__.RAST.CDS.1598 or Aeromonas_caviae_FDAARGOS_72__.RAST.CDS.2159 or Aeromonas_caviae_FDAARGOS_72__.RAST.CDS.609 or Aeromonas_caviae_FDAARGOS_72__.RAST.CDS.3566 or (Aeromonas_caviae_FDAARGOS_72__.RAST.CDS.886 or Aeromonas_caviae_FDAARGOS_72__.RAST.CDS.887) or Aeromonas_caviae_FDAARGOS_72__.RAST.CDS.4139

16. Hydrolysis of Prolylglycine (GLYPROPRO1c), EC 3.4.13.18
   Glycylproline + Water <=> Glycine + L-proline  (cytosol)
   Genes: Aeromonas_caviae_FDAARGOS_72__.RAST.CDS.1598 or Aeromonas_caviae_FDAARGOS_72__.RAST.CDS.2159 or Aeromonas_caviae_FDAARGOS_72__.RAST.CDS.609 or Aeromonas_caviae_FDAARGOS_72__.RAST.CDS.3566 or (Aeromonas_caviae_FDAARGOS_72__.RAST.CDS.887 or Aeromonas_caviae_FDAARGOS_72__.RAST.CDS.886) or Aeromonas_caviae_FDAARGOS_72__.RAST.CDS.4139

17. Hydrolysis of Glycyl-L-tyrosine (GLYTYR1c), EC 3.4.11.23
   Glycyl-L-tyrosine + Water <=> Glycine + L-tyrosine  (cytosol)
   Genes: Aeromonas_caviae_FDAARGOS_72__.RAST.CDS.1598 or Aeromonas_caviae_FDAARGOS_72__.RAST.CDS.2159 or Aeromonas_caviae_FDAARGOS_72__.RAST.CDS.609 or Aeromonas_caviae_FDAARGOS_72__.RAST.CDS.3566 or (Aeromonas_caviae_FDAARGOS_72__.RAST.CDS.886 or Aeromonas_caviae_FDAARGOS_72__.RAST.CDS.887) or Aeromonas_caviae_FDAARGOS_72__.RAST.CDS.4139

18. Gly-Cys aminopeptidase (AMPTASEGC)
   Gly-Cys + Water => L-cysteine + Glycine  (cytosol)
   Genes: Aeromonas_caviae_FDAARGOS_72__.RAST.CDS.1598 or Aeromonas_caviae_FDAARGOS_72__.RAST.CDS.2159 or Aeromonas_caviae_FDAARGOS_72__.RAST.CDS.609 or Aeromonas_caviae_FDAARGOS_72__.RAST.CDS.3566 or (Aeromonas_caviae_FDAARGOS_72__.RAST.CDS.887 or Aeromonas_caviae_FDAARGOS_72__.RAST.CDS.886) or Aeromonas_caviae_FDAARGOS_72__.RAST.CDS.4139

Genes: Aeromonas_caviae_FDAARGOS_72__.RAST.CDS.1598, Aeromonas_caviae_FDAARGOS_72__.RAST.CDS.2159, Aeromonas_caviae_FDAARGOS_72__.RAST.CDS.609, Aeromonas_caviae_FDAARGOS_72__.RAST.CDS.3566, Aeromonas_caviae_FDAARGOS_72__.RAST.CDS.887, Aeromonas_caviae_FDAARGOS_72__.RAST.CDS.886, Aeromonas_caviae_FDAARGOS_72__.RAST.CDS.4139